A KEGG organism pathway
Organism: Chryseobacterium rhizoplanae (Prokaryotes > Bacteria > Bacteroidota > Chryseobacterium)
Derived from the reference map by orthology, which does not show that the pathway is active here.

## Interactions and regulation (reference wiring, genes placed by orthology)
* Key: -> activation, -| inhibition, => induced expression, =| repressed expression, --- binding, -+- dissociation, ..> indirect effect, -/- lost interaction, ... state change.
* KB553_10200 [MMAB] -> Cob(II)alamin (binding/association)
* Cobamide coenzyme -> scpA/KB553_04605 [MUT]
* Cobamide coenzyme --- meaB
* meaB --- scpA/KB553_04605 [MUT]

## Genes
* KB553_10200: cob(I)yrinic acid a,c-diamide adenosyltransferase [K00798; EC 2.5.1.17]
* meaB (KB553_14220): methylmalonyl Co-A mutase-associated GTPase MeaB [K07588; EC 3.6.5.-]
* scpA (KB553_14265): methylmalonyl-CoA mutase [K01847; EC 5.4.99.2]
* KB553_04605: methylmalonyl-CoA mutase family protein [K01847; EC 5.4.99.2]
* metH (KB553_18455): methionine synthase [K00548; EC 2.1.1.13]
* KB553_18445: homocysteine S-methyltransferase family protein [K00548; EC 2.1.1.13]

This pathway is Cobalamin transport and metabolism - Chryseobacterium rhizoplanae.
KEGG pathway crhi04980
Class: Organismal Systems > Digestive system
